Glycolate biosynthesis in Caenispirillum bisanense

Class: Organic acid metabolism. Proteins placed by automatic annotation (unreviewed entries).

Sub-pathway: glycolate from 2-phosphoglycolate
Step 1 of 1: phosphoglycolate phosphatase (EC 3.1.3.18). Genes: SAMN05421508_106143 (A0A286GNY4)
  2-phosphoglycolate + H2O = glycolate + phosphate [RHEA:14369]
